Pathway: Inositol phosphate metabolism - Hwangdonia lutea
KEGG pathway hws00562
Organism: Hwangdonia lutea (Prokaryotes > Bacteria > Bacteroidota > Hwangdonia)
The steps and any description are KEGG's general ones. This genome's genes are matched to them by orthology.
Only part of this genome's gene assignments is listed here.
Class: Metabolism > Carbohydrate metabolism

[Reactions]
- Glycerone phosphate => D-Glyceraldehyde 3-phosphate. D-Glyceraldehyde 3-phosphate <=> Glycerone phosphate (R01015, EC 5.3.1.1). Catalysed by triosephosphate isomerase (TIM): tpiA (RNZ46_10710).
